Cell cycle organisation > cell cycle control > cyclin-dependent regulation > cyclin-dependent protein kinase inhibitor activities > inhibitor (KRP/ICK)
Selaginella moellendorffii, MapMan bin assignment (PLAZA 5.0)

Identifier: 13.1.1.3.1
Parent bin: Cell cycle organisation > cell cycle control > cyclin-dependent regulation > cyclin-dependent protein kinase inhibitor activities

Genes assigned to this bin (4):
- SMO137G0347
- SMO143G0246
- SMO254G0004
- SMO347G0553
